fwgem Scytosiphon promiscuus MALE: heme b biosynthesis I (aerobic)
Organism: Scytosiphon promiscuus
4 reactions and 8 genes.

1. ferrochelatase (PROTOHEMEFERROCHELAT-RXN)
   2 H+ + protoheme <-> protoporphyrin IX + Fe2+  (cytosol)
   Genes: (S_promiscuus_M_contig9_18713_1) or (S_promiscuus_M_contig2_4989_1)

2. Uroporphyrinogen-III carboxy-lyase (UROGENDECARBOX-RXN)
   uroporphyrinogen-III + 4 H+ -> coproporphyrinogen III + 4 CO2  (cytosol)
   Genes: (S_promiscuus_M_contig44_13508_1) or (S_promiscuus_M_contig36_11069_1) or (S_promiscuus_M_contig44_13505_1)

3. Coproporphyrinogen:oxygen oxidoreductase(decarboxylating) (RXN0-1461)
   coproporphyrinogen III + dioxygen + 2 H+ -> protoporphyrinogen IX + 2 CO2 + 2 H2O  (cytosol)
   Genes: (S_promiscuus_M_contig22_6479_1) or (S_promiscuus_M_contig21_6280_1)

4. Protoporphyrinogen-IX:oxygen oxidoreductase (PROTOPORGENOXI-RXN)
   protoporphyrinogen IX + 3 dioxygen -> protoporphyrin IX + 3 hydrogen peroxide  (cytosol)
   Genes: S_promiscuus_M_contig52_15354_1

Genes: S_promiscuus_M_contig9_18713_1, S_promiscuus_M_contig2_4989_1, S_promiscuus_M_contig52_15354_1, S_promiscuus_M_contig22_6479_1, S_promiscuus_M_contig21_6280_1, S_promiscuus_M_contig44_13508_1, S_promiscuus_M_contig36_11069_1, S_promiscuus_M_contig44_13505_1